Organism: Cardamine hirsuta
Source: MapMan bin assignment (PLAZA 5.0)

Genes assigned to this bin (1):
- CARHR127920

MapMan bin: Amino acid metabolism > biosynthesis > glutamate family > arginine and ornithine transporter
Identifier: 4.1.1.3
Parent bin: Amino acid metabolism > biosynthesis > glutamate family
